Pathway: Riboflavin metabolism - Kitasatospora setae
KEGG pathway ksk00740
Organism: Kitasatospora setae (Prokaryotes > Bacteria > Actinomycetota > Kitasatospora)
Genes are placed on KEGG's reference pathway by orthology. The organism may not use every step.
Class: Metabolism > Metabolism of cofactors and vitamins

Riboflavin biosynthesis, plants and bacteria, GTP => riboflavin/FMN/FAD (module M00125, complete in this genome):
Step 1: GTP => 2,5-Diamino-6-(5-phospho-D-ribosylamino)pyrimidin-4(3H)-one. GTP + 4 H2O <=> Formate + 2,5-Diamino-6-(5-phospho-D-ribosylamino)pyrimidin-4(3H)-one + 2 Orthophosphate (R00425, EC 3.5.4.25). Catalysed by GTP cyclohydrolase II: ribA3 (KSE_59160), ribA2 (KSE_64690); 3,4-dihydroxy 2-butanone 4-phosphate synthase / GTP cyclohydrolase II: ribB_ribA1 (KSE_11600).
Step 2: 2,5-Diamino-6-(5-phospho-D-ribosylamino)pyrimidin-4(3H)-one => 5-Amino-6-(5'-phosphoribosylamino)uracil. 2,5-Diamino-6-(5-phospho-D-ribosylamino)pyrimidin-4(3H)-one + H2O <=> 5-Amino-6-(5'-phosphoribosylamino)uracil + Ammonia (R03459, EC 3.5.4.26). Catalysed by diaminohydroxyphosphoribosylaminopyrimidine deaminase / 5-amino-6-(5-phosphoribosylamino)uracil reductase: KSE_48050.
Step 3: 5-Amino-6-(5'-phosphoribosylamino)uracil => 5-Amino-6-(5'-phospho-D-ribitylamino)uracil. 5-Amino-6-(5'-phospho-D-ribitylamino)uracil + NADP+ <=> 5-Amino-6-(5'-phosphoribosylamino)uracil + NADPH + H+ (R03458, EC 1.1.1.193). Catalysed by diaminohydroxyphosphoribosylaminopyrimidine deaminase / 5-amino-6-(5-phosphoribosylamino)uracil reductase: KSE_48050.
Step 4: 5-Amino-6-(5'-phospho-D-ribitylamino)uracil => 5-Amino-6-(1-D-ribitylamino)uracil. 5-Amino-6-(5'-phospho-D-ribitylamino)uracil + H2O <=> 5-Amino-6-(1-D-ribitylamino)uracil + Orthophosphate (R07280, EC 3.1.3.104). Catalysed by FMN hydrolase / 5-amino-6-(5-phospho-D-ribitylamino)uracil phosphatase: KSE_40800.
Step 5: New starting compound: D-Ribulose 5-phosphate => L-3,4-Dihydroxybutan-2-one 4-phosphate. D-Ribulose 5-phosphate <=> L-3,4-Dihydroxybutan-2-one 4-phosphate + Formate (R07281, EC 4.1.99.12). Catalysed by 3,4-dihydroxy 2-butanone 4-phosphate synthase / GTP cyclohydrolase II: ribB_ribA1.
Step 6: 5-Amino-6-(1-D-ribitylamino)uracil + L-3,4-Dihydroxybutan-2-one 4-phosphate => 6,7-Dimethyl-8-(D-ribityl)lumazine. 5-Amino-6-(1-D-ribitylamino)uracil + L-3,4-Dihydroxybutan-2-one 4-phosphate <=> 6,7-Dimethyl-8-(D-ribityl)lumazine + 2 H2O + Orthophosphate (R04457, EC 2.5.1.78). Catalysed by 6,7-dimethyl-8-ribityllumazine synthase: ribH (KSE_11590).
Step 7: 6,7-Dimethyl-8-(D-ribityl)lumazine => Riboflavin. 2 6,7-Dimethyl-8-(D-ribityl)lumazine <=> Riboflavin + 5-Amino-6-(1-D-ribitylamino)uracil (R00066, EC 2.5.1.9). Catalysed by riboflavin synthase: ribE (KSE_11620).
Step 8: Riboflavin => FMN. ATP + Riboflavin <=> ADP + FMN (R00549, EC 2.7.1.26). Catalysed by riboflavin kinase: KSE_14970; riboflavin kinase / FMN adenylyltransferase: ribF (KSE_53160).
Step 9: FMN => FAD. ATP + FMN <=> Diphosphate + FAD (R00161, EC 2.7.7.2). Catalysed by riboflavin kinase / FMN adenylyltransferase: ribF.

Further reactions:
- FMN => Riboflavin. FMN + H2O <=> Riboflavin + Orthophosphate (R00548, EC 3.1.3.102). Catalysed by FMN hydrolase / 5-amino-6-(5-phospho-D-ribitylamino)uracil phosphatase: KSE_40800.
- Dimethylallyl phosphate + Reduced FMN => Prenylated FMNH2. Dimethylallyl phosphate + Reduced FMN <=> Prenylated FMNH2 + Orthophosphate (R11225, EC 2.5.1.129). Catalysed by flavin prenyltransferase: pad1 (KSE_10510), KSE_33090.
- FMN => Reduced FMN. Reduced FMN + NADP+ <=> FMN + NADPH + H+ (R05706, EC 1.5.1.38). Catalysed by FMN reductase: KSE_29530, KSE_61300.

Compounds on the reference map, across all species:
FAD; GTP; FMN; D-Ribulose 5-phosphate; Dimethylallyl diphosphate; Riboflavin; Ribitol; Reduced riboflavin; 5-Amino-6-(5'-phosphoribosylamino)uracil; 2,5-Diamino-6-(5-phospho-D-ribosylamino)pyrimidin-4(3H)-one; FADH2; Prenol; Lumichrome; Reduced FMN; Dimethylbenzimidazole; 6,7-Dimethyl-8-(D-ribityl)lumazine; 5-Amino-6-(5'-phospho-D-ribitylamino)uracil; 5-Amino-6-(1-D-ribitylamino)uracil; 7-Hydroxy-6-methyl-8-ribityllumazine; L-3,4-Dihydroxybutan-2-one 4-phosphate; 2-Amino-5-formylamino-6-(5-phospho-D-ribosylamino)pyrimidin-4(3H)-one; 2,5-Diamino-6-(5-phospho-D-ribitylamino)pyrimidin-4(3H)-one; Dimethylallyl phosphate; Prenylated FMNH2

Modules complete in this genome:
- Riboflavin biosynthesis, plants and bacteria, GTP => riboflavin/FMN/FAD (M00125)

Related pathways:
- Pentose phosphate pathway; Pentose and glucuronate interconversions; Purine metabolism; Porphyrin metabolism; Terpenoid backbone biosynthesis
